Carbohydrate-active enzymes of one genome, by CAZy family (locus or protein name [GenBank protein]).
Glycoside Hydrolases (GH) in 1 proteins

GHnc (1): WKR10_17120 (MltG) [WYK60818.1]

This is Morganella morganii MM2467.